BGIOSGA011061 targets (part 4 of 5)
Oryza sativa Indica Group, PlantRegMap

Method: promoter scan with the factor's binding motif, no further support

Genes with the motif in their promoter, continued:
BGIOSGA023508 BGIOSGA023510 BGIOSGA023511 BGIOSGA023515 BGIOSGA023519 BGIOSGA023522 BGIOSGA023524 BGIOSGA023533 BGIOSGA023535 BGIOSGA023537 BGIOSGA023540 BGIOSGA023541 BGIOSGA023542 BGIOSGA023544 BGIOSGA023551 BGIOSGA023552 BGIOSGA023553 BGIOSGA023559 BGIOSGA023562 BGIOSGA023565 BGIOSGA023568 BGIOSGA023569 BGIOSGA023577 BGIOSGA023579 BGIOSGA023584
BGIOSGA023585 BGIOSGA023586 BGIOSGA023589 BGIOSGA023591 BGIOSGA023592 BGIOSGA023594 BGIOSGA023595 BGIOSGA023596 BGIOSGA023603 BGIOSGA023604 BGIOSGA023606 BGIOSGA023607 BGIOSGA023611 BGIOSGA023613 BGIOSGA023616 BGIOSGA023618 BGIOSGA023623 BGIOSGA023626 BGIOSGA023627 BGIOSGA023632 BGIOSGA023635 BGIOSGA023642 BGIOSGA023643 BGIOSGA023647 BGIOSGA023652
BGIOSGA023653 BGIOSGA023655 BGIOSGA023656 BGIOSGA023658 BGIOSGA023669 BGIOSGA023670 BGIOSGA023673 BGIOSGA023676 BGIOSGA023682 BGIOSGA023686 BGIOSGA023689 BGIOSGA023695 BGIOSGA023697 BGIOSGA023703 BGIOSGA023707 BGIOSGA023709 BGIOSGA023711 BGIOSGA023714 BGIOSGA023726 BGIOSGA023735 BGIOSGA023737 BGIOSGA023740 BGIOSGA023742 BGIOSGA023745 BGIOSGA023761
BGIOSGA023763 BGIOSGA023764 BGIOSGA023765 BGIOSGA023771 BGIOSGA023774 BGIOSGA023776 BGIOSGA023781 BGIOSGA023783 BGIOSGA023784 BGIOSGA023785 BGIOSGA023787 BGIOSGA023790 BGIOSGA023792 BGIOSGA023806 BGIOSGA023811 BGIOSGA023812 BGIOSGA023814 BGIOSGA023819 BGIOSGA023824 BGIOSGA023845 BGIOSGA023846 BGIOSGA023847 BGIOSGA023851 BGIOSGA023853 BGIOSGA023857
BGIOSGA023860 BGIOSGA023867 BGIOSGA023871 BGIOSGA023874 BGIOSGA023878 BGIOSGA023880 BGIOSGA023881 BGIOSGA023883 BGIOSGA023885 BGIOSGA023887 BGIOSGA023890 BGIOSGA023893 BGIOSGA023894 BGIOSGA023896 BGIOSGA023899 BGIOSGA023901 BGIOSGA023902 BGIOSGA023904 BGIOSGA023906 BGIOSGA023910 BGIOSGA023912 BGIOSGA023917 BGIOSGA023918 BGIOSGA023920 BGIOSGA023922
BGIOSGA023931 BGIOSGA023935 BGIOSGA023939 BGIOSGA023940 BGIOSGA023941 BGIOSGA023945 BGIOSGA023950 BGIOSGA023958 BGIOSGA023962 BGIOSGA023966 BGIOSGA023967 BGIOSGA023968 BGIOSGA023970 BGIOSGA023978 BGIOSGA023979 BGIOSGA023981 BGIOSGA023995 BGIOSGA023996 BGIOSGA023997 BGIOSGA023999 BGIOSGA024000 BGIOSGA024001 BGIOSGA024003 BGIOSGA024018 BGIOSGA024037
BGIOSGA024038 BGIOSGA024043 BGIOSGA024054 BGIOSGA024056 BGIOSGA024059 BGIOSGA024060 BGIOSGA024061 BGIOSGA024064 BGIOSGA024067 BGIOSGA024071 BGIOSGA024072 BGIOSGA024073 BGIOSGA024074 BGIOSGA024078 BGIOSGA024080 BGIOSGA024083 BGIOSGA024085 BGIOSGA024087 BGIOSGA024092 BGIOSGA024094 BGIOSGA024095 BGIOSGA024096 BGIOSGA024097 BGIOSGA024101 BGIOSGA024106
BGIOSGA024107 BGIOSGA024110 BGIOSGA024112 BGIOSGA024117 BGIOSGA024119 BGIOSGA024122 BGIOSGA024128 BGIOSGA024133 BGIOSGA024135 BGIOSGA024138 BGIOSGA024140 BGIOSGA024143 BGIOSGA024146 BGIOSGA024152 BGIOSGA024160 BGIOSGA024173 BGIOSGA024180 BGIOSGA024185 BGIOSGA024193 BGIOSGA024196 BGIOSGA024204 BGIOSGA024213 BGIOSGA024215 BGIOSGA024220 BGIOSGA024223
BGIOSGA024227 BGIOSGA024229 BGIOSGA024231 BGIOSGA024233 BGIOSGA024238 BGIOSGA024242 BGIOSGA024243 BGIOSGA024245 BGIOSGA024247 BGIOSGA024251 BGIOSGA024254 BGIOSGA024257 BGIOSGA024258 BGIOSGA024262 BGIOSGA024263 BGIOSGA024269 BGIOSGA024272 BGIOSGA024274 BGIOSGA024275 BGIOSGA024280 BGIOSGA024286 BGIOSGA024287 BGIOSGA024289 BGIOSGA024291 BGIOSGA024295
BGIOSGA024300 BGIOSGA024301 BGIOSGA024312 BGIOSGA024321 BGIOSGA024324 BGIOSGA024329 BGIOSGA024330 BGIOSGA024333 BGIOSGA024337 BGIOSGA024338 BGIOSGA024350 BGIOSGA024353 BGIOSGA024356 BGIOSGA024360 BGIOSGA024364 BGIOSGA024372 BGIOSGA024373 BGIOSGA024378 BGIOSGA024388 BGIOSGA024391 BGIOSGA024394 BGIOSGA024395 BGIOSGA024396 BGIOSGA024398 BGIOSGA024399
BGIOSGA024406 BGIOSGA024407 BGIOSGA024410 BGIOSGA024411 BGIOSGA024417 BGIOSGA024423 BGIOSGA024431 BGIOSGA024435 BGIOSGA024437 BGIOSGA024441 BGIOSGA024446 BGIOSGA024450 BGIOSGA024452 BGIOSGA024457 BGIOSGA024468 BGIOSGA024474 BGIOSGA024478 BGIOSGA024482 BGIOSGA024483 BGIOSGA024484 BGIOSGA024489 BGIOSGA024492 BGIOSGA024493 BGIOSGA024494 BGIOSGA024495
BGIOSGA024496 BGIOSGA024501 BGIOSGA024502 BGIOSGA024506 BGIOSGA024508 BGIOSGA024515 BGIOSGA024522 BGIOSGA024524 BGIOSGA024536 BGIOSGA024537 BGIOSGA024545 BGIOSGA024546 BGIOSGA024550 BGIOSGA024561 BGIOSGA024564 BGIOSGA024567 BGIOSGA024568 BGIOSGA024572 BGIOSGA024575 BGIOSGA024576 BGIOSGA024577 BGIOSGA024579 BGIOSGA024582 BGIOSGA024587 BGIOSGA024608
BGIOSGA024613 BGIOSGA024616 BGIOSGA024618 BGIOSGA024623 BGIOSGA024632 BGIOSGA024636 BGIOSGA024639 BGIOSGA024648 BGIOSGA024652 BGIOSGA024659 BGIOSGA024667 BGIOSGA024668 BGIOSGA024669 BGIOSGA024672 BGIOSGA024673 BGIOSGA024674 BGIOSGA024677 BGIOSGA024679 BGIOSGA024691 BGIOSGA024692 BGIOSGA024704 BGIOSGA024707 BGIOSGA024709 BGIOSGA024712 BGIOSGA024714
BGIOSGA024715 BGIOSGA024720 BGIOSGA024725 BGIOSGA024726 BGIOSGA024728 BGIOSGA024736 BGIOSGA024741 BGIOSGA024745 BGIOSGA024747 BGIOSGA024753 BGIOSGA024754 BGIOSGA024756 BGIOSGA024761 BGIOSGA024763 BGIOSGA024764 BGIOSGA024765 BGIOSGA024766 BGIOSGA024769 BGIOSGA024772 BGIOSGA024779 BGIOSGA024780 BGIOSGA024788 BGIOSGA024794 BGIOSGA024796 BGIOSGA024797
BGIOSGA024800 BGIOSGA024802 BGIOSGA024808 BGIOSGA024810 BGIOSGA024811 BGIOSGA024813 BGIOSGA024820 BGIOSGA024821 BGIOSGA024826 BGIOSGA024831 BGIOSGA024832 BGIOSGA024834 BGIOSGA024835 BGIOSGA024853 BGIOSGA024855 BGIOSGA024863 BGIOSGA024865 BGIOSGA024866 BGIOSGA024867 BGIOSGA024873 BGIOSGA024885 BGIOSGA024888 BGIOSGA024892 BGIOSGA024894 BGIOSGA024895
BGIOSGA024896 BGIOSGA024897 BGIOSGA024898 BGIOSGA024905 BGIOSGA024909 BGIOSGA024915 BGIOSGA024916 BGIOSGA024929 BGIOSGA024930 BGIOSGA024933 BGIOSGA024943 BGIOSGA024944 BGIOSGA024949 BGIOSGA024951 BGIOSGA024955 BGIOSGA024956 BGIOSGA024959 BGIOSGA024963 BGIOSGA024975 BGIOSGA024976 BGIOSGA024979 BGIOSGA024980 BGIOSGA024985 BGIOSGA024987 BGIOSGA024990
BGIOSGA024995 BGIOSGA025000 BGIOSGA025005 BGIOSGA025015 BGIOSGA025020 BGIOSGA025021 BGIOSGA025024 BGIOSGA025026 BGIOSGA025027 BGIOSGA025028 BGIOSGA025030 BGIOSGA025037 BGIOSGA025038 BGIOSGA025043 BGIOSGA025045 BGIOSGA025052 BGIOSGA025053 BGIOSGA025063 BGIOSGA025069 BGIOSGA025072 BGIOSGA025076 BGIOSGA025079 BGIOSGA025084 BGIOSGA025094 BGIOSGA025103
BGIOSGA025105 BGIOSGA025107 BGIOSGA025108 BGIOSGA025118 BGIOSGA025119 BGIOSGA025121 BGIOSGA025126 BGIOSGA025127 BGIOSGA025140 BGIOSGA025146 BGIOSGA025155 BGIOSGA025159 BGIOSGA025160 BGIOSGA025162 BGIOSGA025164 BGIOSGA025170 BGIOSGA025178 BGIOSGA025179 BGIOSGA025182 BGIOSGA025183 BGIOSGA025184 BGIOSGA025185 BGIOSGA025188 BGIOSGA025193 BGIOSGA025196
BGIOSGA025199 BGIOSGA025208 BGIOSGA025210 BGIOSGA025211 BGIOSGA025213 BGIOSGA025217 BGIOSGA025228 BGIOSGA025233 BGIOSGA025236 BGIOSGA025237 BGIOSGA025238 BGIOSGA025240 BGIOSGA025241 BGIOSGA025244 BGIOSGA025246 BGIOSGA025248 BGIOSGA025249 BGIOSGA025250 BGIOSGA025251 BGIOSGA025252 BGIOSGA025256 BGIOSGA025258 BGIOSGA025259 BGIOSGA025263 BGIOSGA025264
BGIOSGA025265 BGIOSGA025266 BGIOSGA025267 BGIOSGA025268 BGIOSGA025269 BGIOSGA025281 BGIOSGA025286 BGIOSGA025295 BGIOSGA025315 BGIOSGA025317 BGIOSGA025320 BGIOSGA025322 BGIOSGA025325 BGIOSGA025331 BGIOSGA025336 BGIOSGA025339 BGIOSGA025342 BGIOSGA025343 BGIOSGA025344 BGIOSGA025345 BGIOSGA025349 BGIOSGA025353 BGIOSGA025354 BGIOSGA025356 BGIOSGA025357
BGIOSGA025369 BGIOSGA025370 BGIOSGA025373 BGIOSGA025377 BGIOSGA025379 BGIOSGA025384 BGIOSGA025386 BGIOSGA025389 BGIOSGA025390 BGIOSGA025408 BGIOSGA025409 BGIOSGA025411 BGIOSGA025414 BGIOSGA025418 BGIOSGA025420 BGIOSGA025423 BGIOSGA025426 BGIOSGA025432 BGIOSGA025433 BGIOSGA025434 BGIOSGA025435 BGIOSGA025436 BGIOSGA025439 BGIOSGA025445 BGIOSGA025448
BGIOSGA025451 BGIOSGA025459 BGIOSGA025464 BGIOSGA025466 BGIOSGA025480 BGIOSGA025486 BGIOSGA025493 BGIOSGA025496 BGIOSGA025499 BGIOSGA025507 BGIOSGA025508 BGIOSGA025517 BGIOSGA025521 BGIOSGA025529 BGIOSGA025531 BGIOSGA025536 BGIOSGA025538 BGIOSGA025540 BGIOSGA025545 BGIOSGA025556 BGIOSGA025563 BGIOSGA025567 BGIOSGA025568 BGIOSGA025570 BGIOSGA025571
BGIOSGA025589 BGIOSGA025595 BGIOSGA025596 BGIOSGA025604 BGIOSGA025609 BGIOSGA025610 BGIOSGA025614 BGIOSGA025636 BGIOSGA025639 BGIOSGA025640 BGIOSGA025662 BGIOSGA025663 BGIOSGA025667 BGIOSGA025668 BGIOSGA025669 BGIOSGA025671 BGIOSGA025672 BGIOSGA025673 BGIOSGA025676 BGIOSGA025677 BGIOSGA025680 BGIOSGA025686 BGIOSGA025689 BGIOSGA025691 BGIOSGA025694
BGIOSGA025696 BGIOSGA025701 BGIOSGA025703 BGIOSGA025708 BGIOSGA025711 BGIOSGA025715 BGIOSGA025716 BGIOSGA025722 BGIOSGA025727 BGIOSGA025728 BGIOSGA025731 BGIOSGA025739 BGIOSGA025741 BGIOSGA025744 BGIOSGA025749 BGIOSGA025750 BGIOSGA025752 BGIOSGA025755 BGIOSGA025762 BGIOSGA025765 BGIOSGA025773 BGIOSGA025774 BGIOSGA025777 BGIOSGA025781 BGIOSGA025786
BGIOSGA025787 BGIOSGA025790 BGIOSGA025792 BGIOSGA025793 BGIOSGA025798 BGIOSGA025804 BGIOSGA025805 BGIOSGA025806 BGIOSGA025808 BGIOSGA025809 BGIOSGA025812 BGIOSGA025816 BGIOSGA025826 BGIOSGA025845 BGIOSGA025849 BGIOSGA025856 BGIOSGA025862 BGIOSGA025869 BGIOSGA025871 BGIOSGA025875 BGIOSGA025882 BGIOSGA025884 BGIOSGA025887 BGIOSGA025888 BGIOSGA025891
BGIOSGA025899 BGIOSGA025906 BGIOSGA025912 BGIOSGA025914 BGIOSGA025920 BGIOSGA025928 BGIOSGA025929 BGIOSGA025934 BGIOSGA025936 BGIOSGA025945 BGIOSGA025951 BGIOSGA025956 BGIOSGA025960 BGIOSGA025961 BGIOSGA025970 BGIOSGA025971 BGIOSGA025984 BGIOSGA025985 BGIOSGA025987 BGIOSGA025988 BGIOSGA025989 BGIOSGA025991 BGIOSGA025995 BGIOSGA025997 BGIOSGA025999
BGIOSGA026001 BGIOSGA026003 BGIOSGA026004 BGIOSGA026005 BGIOSGA026009 BGIOSGA026013 BGIOSGA026020 BGIOSGA026023 BGIOSGA026025 BGIOSGA026029 BGIOSGA026030 BGIOSGA026031 BGIOSGA026034 BGIOSGA026036 BGIOSGA026039 BGIOSGA026041 BGIOSGA026042 BGIOSGA026048 BGIOSGA026051 BGIOSGA026064 BGIOSGA026068 BGIOSGA026072 BGIOSGA026074 BGIOSGA026079 BGIOSGA026080
BGIOSGA026084 BGIOSGA026089 BGIOSGA026097 BGIOSGA026098 BGIOSGA026101 BGIOSGA026102 BGIOSGA026104 BGIOSGA026106 BGIOSGA026107 BGIOSGA026109 BGIOSGA026110 BGIOSGA026111 BGIOSGA026113 BGIOSGA026120 BGIOSGA026121 BGIOSGA026127 BGIOSGA026128 BGIOSGA026131 BGIOSGA026134 BGIOSGA026135 BGIOSGA026139 BGIOSGA026149 BGIOSGA026150 BGIOSGA026156 BGIOSGA026158
BGIOSGA026161 BGIOSGA026170 BGIOSGA026172 BGIOSGA026174 BGIOSGA026175 BGIOSGA026176 BGIOSGA026177 BGIOSGA026178 BGIOSGA026179 BGIOSGA026182 BGIOSGA026184 BGIOSGA026185 BGIOSGA026188 BGIOSGA026190 BGIOSGA026198 BGIOSGA026200 BGIOSGA026202 BGIOSGA026203 BGIOSGA026208 BGIOSGA026209 BGIOSGA026210 BGIOSGA026211 BGIOSGA026212 BGIOSGA026216 BGIOSGA026217
BGIOSGA026220 BGIOSGA026223 BGIOSGA026224 BGIOSGA026232 BGIOSGA026236 BGIOSGA026239 BGIOSGA026243 BGIOSGA026248 BGIOSGA026253 BGIOSGA026257 BGIOSGA026259 BGIOSGA026261 BGIOSGA026262 BGIOSGA026267 BGIOSGA026269 BGIOSGA026271 BGIOSGA026285 BGIOSGA026286 BGIOSGA026295 BGIOSGA026299 BGIOSGA026305 BGIOSGA026306 BGIOSGA026312 BGIOSGA026315 BGIOSGA026316
BGIOSGA026321 BGIOSGA026325 BGIOSGA026326 BGIOSGA026327 BGIOSGA026342 BGIOSGA026350 BGIOSGA026355 BGIOSGA026358 BGIOSGA026363 BGIOSGA026372 BGIOSGA026374 BGIOSGA026376 BGIOSGA026380 BGIOSGA026385 BGIOSGA026386 BGIOSGA026393 BGIOSGA026397 BGIOSGA026399 BGIOSGA026402 BGIOSGA026404 BGIOSGA026409 BGIOSGA026413 BGIOSGA026416 BGIOSGA026419 BGIOSGA026430
BGIOSGA026431 BGIOSGA026434 BGIOSGA026438 BGIOSGA026442 BGIOSGA026445 BGIOSGA026446 BGIOSGA026447 BGIOSGA026459 BGIOSGA026463 BGIOSGA026470 BGIOSGA026477 BGIOSGA026480 BGIOSGA026489 BGIOSGA026490 BGIOSGA026493 BGIOSGA026505 BGIOSGA026506 BGIOSGA026509 BGIOSGA026511 BGIOSGA026523 BGIOSGA026532 BGIOSGA026533 BGIOSGA026537 BGIOSGA026540 BGIOSGA026544
BGIOSGA026545 BGIOSGA026546 BGIOSGA026547 BGIOSGA026548 BGIOSGA026552 BGIOSGA026568 BGIOSGA026574 BGIOSGA026575 BGIOSGA026579 BGIOSGA026580 BGIOSGA026585 BGIOSGA026587 BGIOSGA026590 BGIOSGA026592 BGIOSGA026593 BGIOSGA026594 BGIOSGA026601 BGIOSGA026602 BGIOSGA026603 BGIOSGA026611 BGIOSGA026614 BGIOSGA026615 BGIOSGA026617 BGIOSGA026618 BGIOSGA026619
BGIOSGA026623 BGIOSGA026624 BGIOSGA026629 BGIOSGA026639 BGIOSGA026643 BGIOSGA026648 BGIOSGA026652 BGIOSGA026653 BGIOSGA026661 BGIOSGA026664 BGIOSGA026667 BGIOSGA026672 BGIOSGA026674 BGIOSGA026675 BGIOSGA026681 BGIOSGA026689 BGIOSGA026695 BGIOSGA026696 BGIOSGA026697 BGIOSGA026705 BGIOSGA026713 BGIOSGA026716 BGIOSGA026717 BGIOSGA026718 BGIOSGA026727
BGIOSGA026731 BGIOSGA026733 BGIOSGA026739 BGIOSGA026746 BGIOSGA026749 BGIOSGA026762 BGIOSGA026764 BGIOSGA026771 BGIOSGA026775 BGIOSGA026776 BGIOSGA026779 BGIOSGA026782 BGIOSGA026787 BGIOSGA026796 BGIOSGA026801 BGIOSGA026802 BGIOSGA026803 BGIOSGA026804 BGIOSGA026805 BGIOSGA026807 BGIOSGA026816 BGIOSGA026817 BGIOSGA026818 BGIOSGA026825 BGIOSGA026826
BGIOSGA026829 BGIOSGA026834 BGIOSGA026836 BGIOSGA026842 BGIOSGA026847 BGIOSGA026850 BGIOSGA026859 BGIOSGA026861 BGIOSGA026864 BGIOSGA026865 BGIOSGA026866 BGIOSGA026872 BGIOSGA026881 BGIOSGA026884 BGIOSGA026885 BGIOSGA026887 BGIOSGA026899 BGIOSGA026900 BGIOSGA026917 BGIOSGA026921 BGIOSGA026924 BGIOSGA026925 BGIOSGA026926 BGIOSGA026927 BGIOSGA026928
BGIOSGA026930 BGIOSGA026931 BGIOSGA026933 BGIOSGA026941 BGIOSGA026946 BGIOSGA026951 BGIOSGA026953 BGIOSGA026955 BGIOSGA026959 BGIOSGA026961 BGIOSGA026962 BGIOSGA026963 BGIOSGA026964 BGIOSGA026966 BGIOSGA026968 BGIOSGA026971 BGIOSGA026979 BGIOSGA026980 BGIOSGA026981 BGIOSGA026988 BGIOSGA026993 BGIOSGA027003 BGIOSGA027006 BGIOSGA027007 BGIOSGA027008
BGIOSGA027010 BGIOSGA027015 BGIOSGA027019 BGIOSGA027020 BGIOSGA027021 BGIOSGA027024 BGIOSGA027025 BGIOSGA027029 BGIOSGA027030 BGIOSGA027031 BGIOSGA027032 BGIOSGA027034 BGIOSGA027036 BGIOSGA027037 BGIOSGA027039 BGIOSGA027046 BGIOSGA027050 BGIOSGA027051 BGIOSGA027052 BGIOSGA027055 BGIOSGA027057 BGIOSGA027059 BGIOSGA027091 BGIOSGA027104 BGIOSGA027106
BGIOSGA027107 BGIOSGA027126 BGIOSGA027144 BGIOSGA027147 BGIOSGA027150 BGIOSGA027155 BGIOSGA027162 BGIOSGA027169 BGIOSGA027180 BGIOSGA027182 BGIOSGA027184 BGIOSGA027185 BGIOSGA027188 BGIOSGA027197 BGIOSGA027198 BGIOSGA027211 BGIOSGA027216 BGIOSGA027221 BGIOSGA027233 BGIOSGA027234 BGIOSGA027245 BGIOSGA027254 BGIOSGA027268 BGIOSGA027269 BGIOSGA027272
BGIOSGA027273 BGIOSGA027274 BGIOSGA027278 BGIOSGA027280 BGIOSGA027285 BGIOSGA027293 BGIOSGA027299 BGIOSGA027300 BGIOSGA027302 BGIOSGA027304 BGIOSGA027306 BGIOSGA027307 BGIOSGA027308 BGIOSGA027311 BGIOSGA027313 BGIOSGA027314 BGIOSGA027315 BGIOSGA027319 BGIOSGA027321 BGIOSGA027326 BGIOSGA027328 BGIOSGA027336 BGIOSGA027341 BGIOSGA027343 BGIOSGA027354
BGIOSGA027357 BGIOSGA027359 BGIOSGA027361 BGIOSGA027374 BGIOSGA027380 BGIOSGA027381 BGIOSGA027382 BGIOSGA027384 BGIOSGA027389 BGIOSGA027394 BGIOSGA027395 BGIOSGA027396 BGIOSGA027398 BGIOSGA027399 BGIOSGA027403 BGIOSGA027417 BGIOSGA027423 BGIOSGA027424 BGIOSGA027425 BGIOSGA027427 BGIOSGA027428 BGIOSGA027432 BGIOSGA027435 BGIOSGA027439 BGIOSGA027440
BGIOSGA027449 BGIOSGA027457 BGIOSGA027467 BGIOSGA027475 BGIOSGA027477 BGIOSGA027484 BGIOSGA027490 BGIOSGA027497 BGIOSGA027499 BGIOSGA027506 BGIOSGA027515 BGIOSGA027516 BGIOSGA027520 BGIOSGA027522 BGIOSGA027524 BGIOSGA027530 BGIOSGA027533 BGIOSGA027539 BGIOSGA027543 BGIOSGA027550 BGIOSGA027551 BGIOSGA027552 BGIOSGA027561 BGIOSGA027564 BGIOSGA027565
BGIOSGA027566 BGIOSGA027567 BGIOSGA027569 BGIOSGA027574 BGIOSGA027575 BGIOSGA027578 BGIOSGA027589 BGIOSGA027591 BGIOSGA027595 BGIOSGA027599 BGIOSGA027601 BGIOSGA027602 BGIOSGA027609 BGIOSGA027614 BGIOSGA027624 BGIOSGA027625 BGIOSGA027633 BGIOSGA027634 BGIOSGA027635 BGIOSGA027636 BGIOSGA027639 BGIOSGA027640 BGIOSGA027641 BGIOSGA027642 BGIOSGA027646
BGIOSGA027647 BGIOSGA027649 BGIOSGA027651 BGIOSGA027658 BGIOSGA027666 BGIOSGA027667 BGIOSGA027675 BGIOSGA027685 BGIOSGA027687 BGIOSGA027688 BGIOSGA027691 BGIOSGA027692 BGIOSGA027698 BGIOSGA027712 BGIOSGA027715 BGIOSGA027719 BGIOSGA027730 BGIOSGA027732 BGIOSGA027741 BGIOSGA027747 BGIOSGA027749 BGIOSGA027751 BGIOSGA027752 BGIOSGA027758 BGIOSGA027763
BGIOSGA027765 BGIOSGA027772 BGIOSGA027775 BGIOSGA027777 BGIOSGA027779 BGIOSGA027780 BGIOSGA027783 BGIOSGA027802 BGIOSGA027803 BGIOSGA027808 BGIOSGA027811 BGIOSGA027812 BGIOSGA027817 BGIOSGA027818 BGIOSGA027825 BGIOSGA027829 BGIOSGA027831 BGIOSGA027838 BGIOSGA027849 BGIOSGA027851 BGIOSGA027853 BGIOSGA027855 BGIOSGA027856 BGIOSGA027861 BGIOSGA027868
BGIOSGA027875 BGIOSGA027877 BGIOSGA027879 BGIOSGA027881 BGIOSGA027883 BGIOSGA027885 BGIOSGA027895 BGIOSGA027897 BGIOSGA027899 BGIOSGA027902 BGIOSGA027920 BGIOSGA027921 BGIOSGA027932 BGIOSGA027940 BGIOSGA027941 BGIOSGA027953 BGIOSGA027954 BGIOSGA027957 BGIOSGA027959 BGIOSGA027962 BGIOSGA027964 BGIOSGA027968 BGIOSGA027970 BGIOSGA027978 BGIOSGA027985
BGIOSGA027986 BGIOSGA027987 BGIOSGA027988 BGIOSGA027991 BGIOSGA028006 BGIOSGA028008 BGIOSGA028017 BGIOSGA028018 BGIOSGA028021 BGIOSGA028022 BGIOSGA028031 BGIOSGA028034 BGIOSGA028039 BGIOSGA028041 BGIOSGA028044 BGIOSGA028045 BGIOSGA028051 BGIOSGA028053 BGIOSGA028054 BGIOSGA028064 BGIOSGA028066 BGIOSGA028075 BGIOSGA028076 BGIOSGA028086 BGIOSGA028089
BGIOSGA028090 BGIOSGA028092 BGIOSGA028095 BGIOSGA028096 BGIOSGA028098 BGIOSGA028121 BGIOSGA028129 BGIOSGA028140 BGIOSGA028141 BGIOSGA028146 BGIOSGA028152 BGIOSGA028171 BGIOSGA028178 BGIOSGA028179 BGIOSGA028180 BGIOSGA028183 BGIOSGA028189 BGIOSGA028197 BGIOSGA028210 BGIOSGA028211 BGIOSGA028215 BGIOSGA028216 BGIOSGA028223 BGIOSGA028226 BGIOSGA028227
BGIOSGA028239 BGIOSGA028240 BGIOSGA028246 BGIOSGA028257 BGIOSGA028259 BGIOSGA028260 BGIOSGA028268 BGIOSGA028271 BGIOSGA028277 BGIOSGA028278 BGIOSGA028279 BGIOSGA028281 BGIOSGA028285 BGIOSGA028295 BGIOSGA028297 BGIOSGA028300 BGIOSGA028305 BGIOSGA028306 BGIOSGA028316 BGIOSGA028318 BGIOSGA028323 BGIOSGA028328 BGIOSGA028330 BGIOSGA028331 BGIOSGA028333
BGIOSGA028334 BGIOSGA028336 BGIOSGA028338 BGIOSGA028343 BGIOSGA028346 BGIOSGA028352 BGIOSGA028353 BGIOSGA028359 BGIOSGA028363 BGIOSGA028364 BGIOSGA028365 BGIOSGA028372 BGIOSGA028375 BGIOSGA028376 BGIOSGA028377 BGIOSGA028395 BGIOSGA028414 BGIOSGA028415 BGIOSGA028416 BGIOSGA028417 BGIOSGA028424 BGIOSGA028428 BGIOSGA028429 BGIOSGA028434 BGIOSGA028436
BGIOSGA028439 BGIOSGA028440 BGIOSGA028444 BGIOSGA028446 BGIOSGA028447 BGIOSGA028454 BGIOSGA028455 BGIOSGA028459 BGIOSGA028460 BGIOSGA028462 BGIOSGA028463 BGIOSGA028470 BGIOSGA028474 BGIOSGA028479 BGIOSGA028485 BGIOSGA028486 BGIOSGA028487 BGIOSGA028488 BGIOSGA028496 BGIOSGA028498 BGIOSGA028502 BGIOSGA028503 BGIOSGA028504 BGIOSGA028506 BGIOSGA028507
BGIOSGA028509 BGIOSGA028512 BGIOSGA028517 BGIOSGA028531 BGIOSGA028540 BGIOSGA028543 BGIOSGA028546 BGIOSGA028552 BGIOSGA028553 BGIOSGA028567 BGIOSGA028568 BGIOSGA028571 BGIOSGA028572 BGIOSGA028576 BGIOSGA028580 BGIOSGA028581 BGIOSGA028582 BGIOSGA028590 BGIOSGA028592 BGIOSGA028598 BGIOSGA028602 BGIOSGA028603 BGIOSGA028604 BGIOSGA028617 BGIOSGA028622
BGIOSGA028623 BGIOSGA028630 BGIOSGA028631 BGIOSGA028637 BGIOSGA028644 BGIOSGA028645 BGIOSGA028656 BGIOSGA028661 BGIOSGA028665 BGIOSGA028666 BGIOSGA028673 BGIOSGA028674 BGIOSGA028675 BGIOSGA028676 BGIOSGA028678 BGIOSGA028681 BGIOSGA028687 BGIOSGA028691 BGIOSGA028695 BGIOSGA028701 BGIOSGA028704 BGIOSGA028706 BGIOSGA028708 BGIOSGA028712 BGIOSGA028715
BGIOSGA028720 BGIOSGA028721 BGIOSGA028723 BGIOSGA028724 BGIOSGA028726 BGIOSGA028727 BGIOSGA028731 BGIOSGA028734 BGIOSGA028739 BGIOSGA028740 BGIOSGA028741 BGIOSGA028743 BGIOSGA028744 BGIOSGA028746 BGIOSGA028751 BGIOSGA028752 BGIOSGA028759 BGIOSGA028761 BGIOSGA028768 BGIOSGA028769 BGIOSGA028773 BGIOSGA028775 BGIOSGA028784 BGIOSGA028787 BGIOSGA028789
BGIOSGA028802 BGIOSGA028804 BGIOSGA028807 BGIOSGA028810 BGIOSGA028815 BGIOSGA028817 BGIOSGA028818 BGIOSGA028822 BGIOSGA028825 BGIOSGA028826 BGIOSGA028831 BGIOSGA028833 BGIOSGA028838 BGIOSGA028845 BGIOSGA028846 BGIOSGA028849 BGIOSGA028855 BGIOSGA028857 BGIOSGA028860 BGIOSGA028865 BGIOSGA028866 BGIOSGA028867 BGIOSGA028874 BGIOSGA028875 BGIOSGA028880
BGIOSGA028888 BGIOSGA028889 BGIOSGA028891 BGIOSGA028894 BGIOSGA028896 BGIOSGA028900 BGIOSGA028914 BGIOSGA028917 BGIOSGA028920 BGIOSGA028933 BGIOSGA028934 BGIOSGA028935 BGIOSGA028937 BGIOSGA028947 BGIOSGA028949 BGIOSGA028952 BGIOSGA028954 BGIOSGA028962 BGIOSGA028968 BGIOSGA028970 BGIOSGA028971 BGIOSGA028976 BGIOSGA028978 BGIOSGA028980 BGIOSGA028981
BGIOSGA028983 BGIOSGA028984 BGIOSGA028985 BGIOSGA028986 BGIOSGA028990 BGIOSGA028991 BGIOSGA028992 BGIOSGA028994 BGIOSGA028997 BGIOSGA029003 BGIOSGA029004 BGIOSGA029006 BGIOSGA029014 BGIOSGA029020 BGIOSGA029026 BGIOSGA029027 BGIOSGA029039 BGIOSGA029043 BGIOSGA029047 BGIOSGA029048 BGIOSGA029050 BGIOSGA029052 BGIOSGA029053 BGIOSGA029055 BGIOSGA029057
BGIOSGA029062 BGIOSGA029063 BGIOSGA029066 BGIOSGA029072 BGIOSGA029074 BGIOSGA029076 BGIOSGA029078 BGIOSGA029079 BGIOSGA029082 BGIOSGA029086 BGIOSGA029091 BGIOSGA029094 BGIOSGA029099 BGIOSGA029101 BGIOSGA029107 BGIOSGA029109 BGIOSGA029110 BGIOSGA029111 BGIOSGA029113 BGIOSGA029114 BGIOSGA029118 BGIOSGA029120 BGIOSGA029121 BGIOSGA029122 BGIOSGA029125
BGIOSGA029128 BGIOSGA029130 BGIOSGA029132 BGIOSGA029133 BGIOSGA029134 BGIOSGA029135 BGIOSGA029136 BGIOSGA029161 BGIOSGA029169 BGIOSGA029174 BGIOSGA029175 BGIOSGA029187 BGIOSGA029189 BGIOSGA029191 BGIOSGA029193 BGIOSGA029197 BGIOSGA029198 BGIOSGA029201 BGIOSGA029202 BGIOSGA029204 BGIOSGA029213 BGIOSGA029220 BGIOSGA029228 BGIOSGA029230 BGIOSGA029231
BGIOSGA029238 BGIOSGA029241 BGIOSGA029250 BGIOSGA029256 BGIOSGA029270 BGIOSGA029271 BGIOSGA029273 BGIOSGA029275 BGIOSGA029279 BGIOSGA029280 BGIOSGA029285 BGIOSGA029295 BGIOSGA029297 BGIOSGA029300 BGIOSGA029302 BGIOSGA029303 BGIOSGA029319 BGIOSGA029322 BGIOSGA029341 BGIOSGA029344 BGIOSGA029345 BGIOSGA029349 BGIOSGA029350 BGIOSGA029353 BGIOSGA029356
BGIOSGA029373 BGIOSGA029374 BGIOSGA029378 BGIOSGA029381 BGIOSGA029383 BGIOSGA029384 BGIOSGA029385 BGIOSGA029392 BGIOSGA029395 BGIOSGA029396 BGIOSGA029398 BGIOSGA029400 BGIOSGA029401 BGIOSGA029403 BGIOSGA029404 BGIOSGA029405 BGIOSGA029410 BGIOSGA029411 BGIOSGA029414 BGIOSGA029419 BGIOSGA029420 BGIOSGA029424 BGIOSGA029434 BGIOSGA029436 BGIOSGA029440
BGIOSGA029442 BGIOSGA029444 BGIOSGA029450 BGIOSGA029456 BGIOSGA029458 BGIOSGA029459 BGIOSGA029461 BGIOSGA029463 BGIOSGA029465 BGIOSGA029466 BGIOSGA029470 BGIOSGA029472 BGIOSGA029473 BGIOSGA029474 BGIOSGA029475 BGIOSGA029476 BGIOSGA029478 BGIOSGA029480 BGIOSGA029484 BGIOSGA029487 BGIOSGA029492 BGIOSGA029493 BGIOSGA029494 BGIOSGA029496 BGIOSGA029499
BGIOSGA029500 BGIOSGA029503 BGIOSGA029504 BGIOSGA029505 BGIOSGA029517 BGIOSGA029518 BGIOSGA029520 BGIOSGA029521 BGIOSGA029528 BGIOSGA029530 BGIOSGA029532 BGIOSGA029535 BGIOSGA029536 BGIOSGA029537 BGIOSGA029538 BGIOSGA029540 BGIOSGA029541 BGIOSGA029542 BGIOSGA029551 BGIOSGA029553 BGIOSGA029555 BGIOSGA029564 BGIOSGA029565 BGIOSGA029566 BGIOSGA029567
BGIOSGA029575 BGIOSGA029576 BGIOSGA029577 BGIOSGA029581 BGIOSGA029582 BGIOSGA029584 BGIOSGA029587 BGIOSGA029588 BGIOSGA029591 BGIOSGA029598 BGIOSGA029604 BGIOSGA029605 BGIOSGA029607 BGIOSGA029608 BGIOSGA029615 BGIOSGA029618 BGIOSGA029619 BGIOSGA029622 BGIOSGA029627 BGIOSGA029628 BGIOSGA029631 BGIOSGA029640 BGIOSGA029644 BGIOSGA029657 BGIOSGA029659
BGIOSGA029665 BGIOSGA029666 BGIOSGA029672 BGIOSGA029673 BGIOSGA029674 BGIOSGA029676 BGIOSGA029689 BGIOSGA029690 BGIOSGA029691 BGIOSGA029693 BGIOSGA029695 BGIOSGA029699 BGIOSGA029703 BGIOSGA029707 BGIOSGA029708 BGIOSGA029710 BGIOSGA029713 BGIOSGA029714 BGIOSGA029715 BGIOSGA029720 BGIOSGA029726 BGIOSGA029729 BGIOSGA029733 BGIOSGA029734 BGIOSGA029742
BGIOSGA029759 BGIOSGA029765 BGIOSGA029767 BGIOSGA029768 BGIOSGA029770 BGIOSGA029773 BGIOSGA029775 BGIOSGA029777 BGIOSGA029787 BGIOSGA029792 BGIOSGA029793 BGIOSGA029803 BGIOSGA029819 BGIOSGA029821 BGIOSGA029824 BGIOSGA029830 BGIOSGA029831 BGIOSGA029840 BGIOSGA029853 BGIOSGA029854 BGIOSGA029855 BGIOSGA029858 BGIOSGA029864 BGIOSGA029865 BGIOSGA029867
BGIOSGA029869 BGIOSGA029874 BGIOSGA029876 BGIOSGA029884 BGIOSGA029889 BGIOSGA029897 BGIOSGA029902 BGIOSGA029905 BGIOSGA029922 BGIOSGA029939 BGIOSGA029940 BGIOSGA029942 BGIOSGA029943 BGIOSGA029947 BGIOSGA029952 BGIOSGA029961 BGIOSGA029977 BGIOSGA029983 BGIOSGA029984 BGIOSGA029990 BGIOSGA029994 BGIOSGA029996 BGIOSGA030000 BGIOSGA030001 BGIOSGA030005
BGIOSGA030011 BGIOSGA030014 BGIOSGA030020 BGIOSGA030024 BGIOSGA030025 BGIOSGA030037 BGIOSGA030041 BGIOSGA030042 BGIOSGA030047 BGIOSGA030050 BGIOSGA030055 BGIOSGA030064 BGIOSGA030068 BGIOSGA030071 BGIOSGA030074 BGIOSGA030083 BGIOSGA030085 BGIOSGA030088 BGIOSGA030097 BGIOSGA030100 BGIOSGA030110 BGIOSGA030118 BGIOSGA030119 BGIOSGA030125 BGIOSGA030129
BGIOSGA030131 BGIOSGA030132 BGIOSGA030133 BGIOSGA030144 BGIOSGA030149 BGIOSGA030155 BGIOSGA030159 BGIOSGA030163 BGIOSGA030173 BGIOSGA030174 BGIOSGA030188 BGIOSGA030194 BGIOSGA030200 BGIOSGA030216 BGIOSGA030221 BGIOSGA030223 BGIOSGA030226 BGIOSGA030235 BGIOSGA030238 BGIOSGA030240 BGIOSGA030241 BGIOSGA030244 BGIOSGA030249 BGIOSGA030255 BGIOSGA030256
BGIOSGA030257 BGIOSGA030258 BGIOSGA030261 BGIOSGA030274 BGIOSGA030286 BGIOSGA030287 BGIOSGA030293 BGIOSGA030297 BGIOSGA030302 BGIOSGA030303 BGIOSGA030317 BGIOSGA030318 BGIOSGA030322 BGIOSGA030330 BGIOSGA030333 BGIOSGA030347 BGIOSGA030351 BGIOSGA030354 BGIOSGA030358 BGIOSGA030359 BGIOSGA030366 BGIOSGA030375 BGIOSGA030385 BGIOSGA030386 BGIOSGA030389
BGIOSGA030395 BGIOSGA030398 BGIOSGA030402 BGIOSGA030416 BGIOSGA030424 BGIOSGA030434 BGIOSGA030435 BGIOSGA030441 BGIOSGA030445 BGIOSGA030446 BGIOSGA030448 BGIOSGA030453 BGIOSGA030462 BGIOSGA030465 BGIOSGA030466 BGIOSGA030467 BGIOSGA030468 BGIOSGA030470 BGIOSGA030472 BGIOSGA030476 BGIOSGA030489 BGIOSGA030495 BGIOSGA030506 BGIOSGA030508 BGIOSGA030513
BGIOSGA030514 BGIOSGA030518 BGIOSGA030523 BGIOSGA030526 BGIOSGA030532 BGIOSGA030541 BGIOSGA030542 BGIOSGA030543 BGIOSGA030544 BGIOSGA030545 BGIOSGA030546 BGIOSGA030552 BGIOSGA030553 BGIOSGA030559 BGIOSGA030568 BGIOSGA030578 BGIOSGA030588 BGIOSGA030590 BGIOSGA030596 BGIOSGA030598 BGIOSGA030600 BGIOSGA030602 BGIOSGA030605 BGIOSGA030618 BGIOSGA030626
BGIOSGA030627 BGIOSGA030628 BGIOSGA030630 BGIOSGA030631 BGIOSGA030646 BGIOSGA030649 BGIOSGA030654 BGIOSGA030660 BGIOSGA030664 BGIOSGA030666 BGIOSGA030667 BGIOSGA030669 BGIOSGA030677 BGIOSGA030679 BGIOSGA030685 BGIOSGA030691 BGIOSGA030695 BGIOSGA030704 BGIOSGA030706 BGIOSGA030707 BGIOSGA030716 BGIOSGA030722 BGIOSGA030733 BGIOSGA030734 BGIOSGA030736
BGIOSGA030738 BGIOSGA030742 BGIOSGA030744 BGIOSGA030747 BGIOSGA030749 BGIOSGA030750 BGIOSGA030759 BGIOSGA030760 BGIOSGA030764 BGIOSGA030768 BGIOSGA030770 BGIOSGA030777 BGIOSGA030779 BGIOSGA030781 BGIOSGA030783 BGIOSGA030790 BGIOSGA030794 BGIOSGA030797 BGIOSGA030799 BGIOSGA030800 BGIOSGA030801 BGIOSGA030804 BGIOSGA030809 BGIOSGA030810 BGIOSGA030815
BGIOSGA030816 BGIOSGA030827 BGIOSGA030828 BGIOSGA030831 BGIOSGA030833 BGIOSGA030835 BGIOSGA030837 BGIOSGA030839 BGIOSGA030843 BGIOSGA030848 BGIOSGA030853 BGIOSGA030862 BGIOSGA030867 BGIOSGA030872 BGIOSGA030881 BGIOSGA030882 BGIOSGA030883 BGIOSGA030884 BGIOSGA030892 BGIOSGA030894 BGIOSGA030895 BGIOSGA030899 BGIOSGA030900 BGIOSGA030901 BGIOSGA030909
BGIOSGA030913 BGIOSGA030921 BGIOSGA030925 BGIOSGA030926 BGIOSGA030929 BGIOSGA030934 BGIOSGA030936 BGIOSGA030941 BGIOSGA030942 BGIOSGA030944 BGIOSGA030950 BGIOSGA030956 BGIOSGA030959 BGIOSGA030961 BGIOSGA030964 BGIOSGA030970 BGIOSGA030971 BGIOSGA030972 BGIOSGA030973 BGIOSGA030975 BGIOSGA030988 BGIOSGA031001 BGIOSGA031003 BGIOSGA031004 BGIOSGA031008
BGIOSGA031010 BGIOSGA031013 BGIOSGA031014 BGIOSGA031015 BGIOSGA031017 BGIOSGA031019 BGIOSGA031024 BGIOSGA031025 BGIOSGA031027 BGIOSGA031029 BGIOSGA031030 BGIOSGA031031 BGIOSGA031033 BGIOSGA031035 BGIOSGA031037 BGIOSGA031042 BGIOSGA031047 BGIOSGA031048 BGIOSGA031053 BGIOSGA031057 BGIOSGA031058 BGIOSGA031059 BGIOSGA031060 BGIOSGA031064 BGIOSGA031066
BGIOSGA031067 BGIOSGA031077 BGIOSGA031078 BGIOSGA031081 BGIOSGA031082 BGIOSGA031086 BGIOSGA031087 BGIOSGA031090 BGIOSGA031091 BGIOSGA031093 BGIOSGA031096 BGIOSGA031097 BGIOSGA031100 BGIOSGA031105 BGIOSGA031108 BGIOSGA031113 BGIOSGA031118 BGIOSGA031119 BGIOSGA031122 BGIOSGA031125 BGIOSGA031128 BGIOSGA031130 BGIOSGA031141 BGIOSGA031143 BGIOSGA031144
